Formaldehyde assimilation via RuMP pathway in Neobacillus mesonae

Class: One-carbon metabolism. Proteins placed by automatic annotation (unreviewed entries).

Sub-pathway: D-fructose 6-phosphate from D-ribulose 5-phosphate and formaldehyde
Step 1 of 2: 3-hexulose-6-phosphate synthase (EC 4.1.2.43). Genes: hxlA (CHR53_10820, A0A3T0HXE0)
  D-ribulose 5-phosphate + formaldehyde = D-arabino-hex-3-ulose 6-phosphate [RHEA:25201]
